L-phenylalanine biosynthesis in Actinomadura rubteroloni

Class: Amino-acid biosynthesis. Proteins placed by automatic annotation (unreviewed entries).

Sub-pathway: phenylpyruvate from prephenate
Step 1 of 1: prephenate dehydratase (EC 4.2.1.51). Genes: pheA (BTM25_05610, A0A2P4UM96)
  prephenate + H(+) = 3-phenylpyruvate + CO2 + H2O [RHEA:21648]
